Streptomycin biosynthesis - Burkholderia vietnamiensis G4
KEGG pathway bvi00521
Organism: Burkholderia vietnamiensis G4 (Prokaryotes > Bacteria > Betaproteobacteria > Burkholderia)
Projected from a reference pathway through KEGG orthologs, so not all of it need apply to this organism.
Class: Metabolism > Biosynthesis of other secondary metabolites

Streptomycin is an aminocyclitol-aminoglycoside antibiotic produced by Streptomyces griseus. Streptomycin consists of aminocyclitol (streptidine), 6-deoxyhexose (streptose), and N-methyl-L-glucosamine moieties, which are formed by independent biosynthetic pathways. All of the moieties are derived from D-glucose. The streptidine moiety is synthesized via myo-inositol, which is then oxidized at C-1 and transaminated to give scyllo-inosamine. After phosphorylation, the compound is transamidinated by arginine. The same procedure is repeated at the C-3 position. The streptose moiety is made from D-glucose via a dTDP-glucose pathway. The exact biosynthetic route for the N-methyl-L-glucosamine moiety is unknown, though the biosynthetic gene cluster have been proposed.

dTDP-L-Rha biosynthesis, Glc-1P => dTDP-L-Rha (module M00793, complete in this genome)
(1) D-Glucose 1-phosphate => dTDP-glucose. dTTP + D-Glucose 1-phosphate <=> Diphosphate + dTDP-glucose (R02328, EC 2.7.7.24). Catalysed by glucose-1-phosphate thymidylyltransferase: Bcep1808_0806, Bcep1808_3215.
(2) dTDP-glucose => dTDP-4-oxo-6-deoxy-D-glucose. dTDP-glucose <=> dTDP-4-oxo-6-deoxy-D-glucose + H2O (R06513, EC 4.2.1.46). Catalysed by dTDP-glucose 4,6-dehydratase: Bcep1808_3218, Bcep1808_0805.
(3) dTDP-4-oxo-6-deoxy-D-glucose <=> dTDP-4-dehydro-beta-L-rhamnose (R06514, EC 5.1.3.13). Catalysed by dTDP-4-dehydrorhamnose 3,5-epimerase: Bcep1808_3214, Bcep1808_0807.
(4) dTDP-4-dehydro-beta-L-rhamnose => dTDP-L-rhamnose. dTDP-L-rhamnose + NADP+ <=> dTDP-4-dehydro-beta-L-rhamnose + NADPH + H+ (R02777, EC 1.1.1.133). Catalysed by dTDP-4-dehydrorhamnose reductase: Bcep1808_3216, Bcep1808_0808, Bcep1808_6595.

Further reactions
- D-Glucose 1-phosphate <=> D-Glucose 6-phosphate (R08639, EC 5.4.2.2). Catalysed by phosphomannomutase / phosphoglucomutase: Bcep1808_0826, Bcep1808_6499.
- 1D-myo-Inositol 3-phosphate => myo-Inositol. 1D-myo-Inositol 3-phosphate + H2O <=> myo-Inositol + Orthophosphate (R01187, EC 3.1.3.25). Catalysed by myo-inositol-1(or 4)-monophosphatase: Bcep1808_1987.
- myo-Inositol => 2,4,6/3,5-Pentahydroxycyclohexanone. myo-Inositol + NAD+ <=> 2,4,6/3,5-Pentahydroxycyclohexanone + NADH + H+ (R01183, EC 1.1.1.18). Catalysed by myo-inositol 2-dehydrogenase / D-chiro-inositol 1-dehydrogenase: Bcep1808_1391.
- D-Glucose => D-Glucose 6-phosphate. ATP + D-Glucose <=> ADP + D-Glucose 6-phosphate (R00299, EC 2.7.1.2). Catalysed by glucokinase: Bcep1808_0881.

Compounds on the reference map, across all species
D-Glucose; D-Glucose 6-phosphate; D-Glucose 1-phosphate; myo-Inositol; Streptomycin; dTDP-4-dehydro-beta-L-rhamnose; 2,4,6/3,5-Pentahydroxycyclohexanone; dTDP-glucose; Streptidine 6-phosphate; Streptomycin 6-phosphate; 1-Amino-1-deoxy-scyllo-inositol; Dihydrostreptomycin 6-phosphate; 1-Amino-1-deoxy-scyllo-inositol 4-phosphate; 1-Guanidino-1-deoxy-scyllo-inositol 4-phosphate; 1D-1-Guanidino-3-amino-1,3-dideoxy-scyllo-inositol; dTDP-L-rhamnose; dTDP-L-dihydrostreptose; 1D-myo-Inositol 3-phosphate; 1-Guanidino-1-deoxy-scyllo-inositol; 1D-1-Guanidino-1-deoxy-3-dehydro-scyllo-inositol; O-(1->4)-alpha-L-Dihydrostreptosyl-streptidine 6-phosphate; NDP-N-methyl-L-glucosamine; N1-Amidinostreptamine 6-phosphate; dTDP-4-oxo-6-deoxy-D-glucose

Modules complete in this genome
- dTDP-L-Rha biosynthesis, Glc-1P => dTDP-L-Rha (M00793)

Related pathways
- Polyketide sugar unit biosynthesis
